Coenzyme A biosynthesis in Aidingimonas halophila

Class: Cofactor biosynthesis. Proteins placed by automatic annotation (unreviewed entries).

Sub-pathway: CoA from (R)-pantothenate
Step 1 of 5: pantothenate kinase (EC 2.7.1.33). Genes: coaX (SAMN05443545_11293, A0A1H3HRQ3)
  (R)-pantothenate + ATP = (R)-4'-phosphopantothenate + ADP + H(+) [RHEA:16373]
Step 3 of 5: phosphopantothenoylcysteine decarboxylase (EC 4.1.1.36); phosphopantothenate--cysteine ligase (CTP) (EC 6.3.2.5). Genes: coaBC (SAMN05443545_102461, A0A1H2VNX0)
  N-[(R)-4-phosphopantothenoyl]-L-cysteine + H(+) = (R)-4'-phosphopantetheine + CO2 [RHEA:16793]
  (R)-4'-phosphopantothenate + L-cysteine + CTP = N-[(R)-4-phosphopantothenoyl]-L-cysteine + CMP + diphosphate + H(+) [RHEA:19397]
Step 4 of 5: pantetheine-phosphate adenylyltransferase (EC 2.7.7.3). Genes: coaD (SAMN05443545_10450, A0A1H2Z660)
  (R)-4'-phosphopantetheine + ATP + H(+) = 3'-dephospho-CoA + diphosphate [RHEA:19801]
Step 5 of 5: dephospho-CoA kinase (EC 2.7.1.24). Genes: coaE (SAMN05443545_106193, A0A1H3D5A3)
  3'-dephospho-CoA + ATP = ADP + CoA + H(+) [RHEA:18245]
